EMBL GEMs Formivibrio citricus DSM 6150: Transport, Inner Membrane
Organism: Formivibrio citricus DSM 6150
123 reactions and 56 genes.
The model file names no subsystems; reactions are grouped by the subsystem or pathway that their identifiers have in BiGG, VMH, KEGG or MetaCyc, so a group may be only a fragment of its pathway.

- 1,2-Diacyl-sn-glycerol (dihexadec-9-enoyl, n-C16:1) [periplasm] => 1,2-Diacyl-sn-glycerol (dihexadec-9-enoyl, n-C16:1) [cytosol]. 1,2 diacylglycerol transport via flipping (periplasm to cytoplasm, n-C16:1), no gene assigned.
- 1,2-Diacyl-sn-glycerol (dioctadec-11-enoyl, n-C18:1) [periplasm] => 1,2-Diacyl-sn-glycerol (dioctadec-11-enoyl, n-C18:1) [cytosol]. 1,2 diacylglycerol transport via flipping (periplasm to cytoplasm, n-C18:1), no gene assigned.
- 2-dodecanoyl-sn-glycerol 3-phosphate [periplasm] => 2-dodecanoyl-sn-glycerol 3-phosphate [cytosol]. 2-Acyl-sn-glycero-3-phosphatidate (n-C12:0) transporter via facilitated diffusion (periplasm), encoded by WP_091195652.1.
- 2-tetradecanoyl-sn-glycerol 3-phosphate [periplasm] => 2-tetradecanoyl-sn-glycerol 3-phosphate [cytosol]. 2-Acyl-sn-glycero-3-phosphatidate (n-C14:0) transporter via facilitated diffusion (periplasm), encoded by WP_091195652.1.
- 2-tetradec-7-enoyl-sn-glycerol 3-phosphate [periplasm] => 2-tetradec-7-enoyl-sn-glycerol 3-phosphate [cytosol]. 2-Acyl-sn-glycero-3-phosphatidate (n-C14:1) transporter via facilitated diffusion (periplasm), encoded by WP_091195652.1.
- 2-hexadecanoyl-sn-glycerol 3-phosphate [periplasm] => 2-hexadecanoyl-sn-glycerol 3-phosphate [cytosol]. 2-Acyl-sn-glycero-3-phosphatidate (n-C16:0) transporter via facilitated diffusion (periplasm), encoded by WP_091195652.1.
- 2-hexadec-9-enoyl-sn-glycerol 3-phosphate [periplasm] => 2-hexadec-9-enoyl-sn-glycerol 3-phosphate [cytosol]. 2-Acyl-sn-glycero-3-phosphatidate (n-C16:1) transporter via facilitated diffusion (periplasm), encoded by WP_091195652.1.
- 2-octadecanoyl-sn-glycerol 3-phosphate [periplasm] => 2-octadecanoyl-sn-glycerol 3-phosphate [cytosol]. 2-Acyl-sn-glycero-3-phosphatidate (n-C18:0) transporter via facilitated diffusion (periplasm), encoded by WP_091195652.1.
- 2-octadec-11-enoyl-sn-glycerol 3-phosphate [periplasm] => 2-octadec-11-enoyl-sn-glycerol 3-phosphate [cytosol]. 2-Acyl-sn-glycero-3-phosphatidate (n-C18:1) transporter via facilitated diffusion (periplasm), encoded by WP_091195652.1.
- 2-Acyl-sn-glycero-3-phosphoethanolamine (n-C12:0) [periplasm] => 2-Acyl-sn-glycero-3-phosphoethanolamine (n-C12:0) [cytosol]. 2-Acyl-sn-glycero-3-phosphoethanolamine (n-C12:0) transporter via facilitated diffusion (periplasm), encoded by WP_091195652.1.
- 2-Acyl-sn-glycero-3-phosphoethanolamine (n-C14:0) [periplasm] => 2-Acyl-sn-glycero-3-phosphoethanolamine (n-C14:0) [cytosol]. 2-Acyl-sn-glycero-3-phosphoethanolamine (n-C14:0) transporter via facilitated diffusion (periplasm), encoded by WP_091195652.1.
- 2-Acyl-sn-glycero-3-phosphoethanolamine (n-C14:1) [periplasm] => 2-Acyl-sn-glycero-3-phosphoethanolamine (n-C14:1) [cytosol]. 2-Acyl-sn-glycero-3-phosphoethanolamine (n-C14:1) transporter via facilitated diffusion (periplasm), encoded by WP_091195652.1.
- 2-Acyl-sn-glycero-3-phosphoethanolamine (n-C16:0) [periplasm] => 2-Acyl-sn-glycero-3-phosphoethanolamine (n-C16:0) [cytosol]. 2-Acyl-sn-glycero-3-phosphoethanolamine (n-C16:0) transporter via facilitated diffusion (periplasm), encoded by WP_091195652.1.
- 2-Acyl-sn-glycero-3-phosphoethanolamine (n-C16:1) [periplasm] => 2-Acyl-sn-glycero-3-phosphoethanolamine (n-C16:1) [cytosol]. 2-Acyl-sn-glycero-3-phosphoethanolamine (n-C16:1) transporter via facilitated diffusion (periplasm), encoded by WP_091195652.1.
- 2-Acyl-sn-glycero-3-phosphoethanolamine (n-C18:0) [periplasm] => 2-Acyl-sn-glycero-3-phosphoethanolamine (n-C18:0) [cytosol]. 2-Acyl-sn-glycero-3-phosphoethanolamine (n-C18:0) transporter via facilitated diffusion (periplasm), encoded by WP_091195652.1.
- 2-Acyl-sn-glycero-3-phosphoethanolamine (n-C18:1) [periplasm] => 2-Acyl-sn-glycero-3-phosphoethanolamine (n-C18:1) [cytosol]. 2-Acyl-sn-glycero-3-phosphoethanolamine (n-C18:1) transporter via facilitated diffusion (periplasm), encoded by WP_091195652.1.
- 2-Acyl-sn-glycero-3-phosphoglycerol (n-C12:0) [periplasm] => 2-Acyl-sn-glycero-3-phosphoglycerol (n-C12:0) [cytosol]. 2-Acyl-sn-glycero-3-phosphoglycerol (n-C12:0) transporter via facilitated diffusion (periplasm), encoded by WP_091195652.1.
- 2-Acyl-sn-glycero-3-phosphoglycerol (n-C14:0) [periplasm] => 2-Acyl-sn-glycero-3-phosphoglycerol (n-C14:0) [cytosol]. 2-Acyl-sn-glycero-3-phosphoglycerol (n-C14:0) transporter via facilitated diffusion (periplasm), encoded by WP_091195652.1.
- 2-Acyl-sn-glycero-3-phosphoglycerol (n-C14:1) [periplasm] => 2-Acyl-sn-glycero-3-phosphoglycerol (n-C14:1) [cytosol]. 2-Acyl-sn-glycero-3-phosphoglycerol (n-C14:1) transporter via facilitated diffusion (periplasm), encoded by WP_091195652.1.
- 2-Acyl-sn-glycero-3-phosphoglycerol (n-C16:0) [periplasm] => 2-Acyl-sn-glycero-3-phosphoglycerol (n-C16:0) [cytosol]. 2-Acyl-sn-glycero-3-phosphoglycerol (n-C16:0) transporter via facilitated diffusion (periplasm), encoded by WP_091195652.1.
- 2-Acyl-sn-glycero-3-phosphoglycerol (n-C16:1) [periplasm] => 2-Acyl-sn-glycero-3-phosphoglycerol (n-C16:1) [cytosol]. 2-Acyl-sn-glycero-3-phosphoglycerol (n-C16:1) transporter via facilitated diffusion (periplasm), encoded by WP_091195652.1.
- 2-Acyl-sn-glycero-3-phosphoglycerol (n-C18:0) [periplasm] => 2-Acyl-sn-glycero-3-phosphoglycerol (n-C18:0) [cytosol]. 2-Acyl-sn-glycero-3-phosphoglycerol (n-C18:0) transporter via facilitated diffusion (periplasm), encoded by WP_091195652.1.
- 2-Acyl-sn-glycero-3-phosphoglycerol (n-C18:1) [periplasm] => 2-Acyl-sn-glycero-3-phosphoglycerol (n-C18:1) [cytosol]. 2-Acyl-sn-glycero-3-phosphoglycerol (n-C18:1) transporter via facilitated diffusion (periplasm), encoded by WP_091195652.1.
- H+ [periplasm] + 2-Dehydro-D-gluconate [periplasm] => H+ [cytosol] + 2-Dehydro-D-gluconate [cytosol]. 2DHGLCNkt tpp, no gene assigned.
- H+ [periplasm] + 3-Oxoadipate [periplasm] <=> H+ [cytosol] + 3-Oxoadipate [cytosol]. 3OXOADPt LPAREN pp RPAREN, no gene assigned.
- H+ [periplasm] + 4-Hydroxyphenylacetate [periplasm] => H+ [cytosol] + 4-Hydroxyphenylacetate [cytosol]. 4 hydroxyphenylacetate transport in via proton symport periplasm, encoded by WP_091193970.1.
- Acetate [periplasm] + H+ [periplasm] <=> Acetate [cytosol] + H+ [cytosol]. Acetate reversible transport via proton symport (periplasm), encoded by WP_091195600.1.
- Adenine [periplasm] + H+ [periplasm] <=> Adenine [cytosol] + H+ [cytosol]. Adenine transport via proton symport (reversible) (periplasm), encoded by WP_091191879.1.
- Adenosine [periplasm] + H+ [periplasm] <=> Adenosine [cytosol] + H+ [cytosol]. Adenosine transport in via proton symport (periplasm), no gene assigned.
- 2-Oxoglutarate [periplasm] + H+ [periplasm] <=> 2-Oxoglutarate [cytosol] + H+ [cytosol]. 2-oxoglutarate reversible transport via symport (periplasm), encoded by WP_091193085.1.
- Arsenite [cytosol] + Sodium [periplasm] => Sodium [cytosol] + Arsenite [periplasm]. Arsenite transporter via sodium antiport (periplasm), encoded by WP_091191256.1.
- ATP [cytosol] + H2O [cytosol] + L-Aspartate [periplasm] => ADP [cytosol] + L-Aspartate [cytosol] + H+ [cytosol] + Phosphate [cytosol]. L-aspartate transport via ABC system (periplasm) (EC 3.6.3.21), encoded by WP_091192520.1 and WP_091192523.1 and WP_091192526.1 and WP_091192676.1.
- L-Aspartate [periplasm] + 2 H+ [periplasm] => L-Aspartate [cytosol] + 2 H+ [cytosol]. Aspartate transport via proton symport (2 H) (periplasm), encoded by WP_091195600.1.
- L-Aspartate [periplasm] + H+ [periplasm] => L-Aspartate [cytosol] + H+ [cytosol]. L-aspartate transport in via proton symport (periplasm), encoded by WP_091192886.1.
- H+ [periplasm] + Benzoate [periplasm] => H+ [cytosol] + Benzoate [cytosol]. Benzoate transport in via proton symport (periplasm), encoded by WP_091195600.1 or WP_091198276.1.
- ATP [cytosol] + H2O [cytosol] + Calcium [periplasm] => ADP [cytosol] + Calcium [cytosol] + H+ [cytosol] + Phosphate [cytosol]. Calcium transport via ABC system (periplasm) (EC 3.6.3.8), encoded by WP_091194714.1.
- Citrate [periplasm] + H+ [periplasm] => Citrate [cytosol] + H+ [cytosol]. CITt kt, encoded by WP_091198408.1.
- CO2 [periplasm] <=> CO2 [cytosol]. CO2 transporter via diffusion (periplasm), spontaneous (no gene).
- D-Alanine [periplasm] + H+ [periplasm] => D-Alanine [cytosol] + H+ [cytosol]. D-alanine transport in via proton symport (periplasm), no gene assigned.
- Ethanol [periplasm] <=> Ethanol [cytosol]. Ethanol reversible transport via diffusion (periplasm), spontaneous (no gene).
- GTP [cytosol] + H2O [cytosol] + Fe3+ [periplasm] => Fe3+ [cytosol] + GDP [cytosol] + H+ [cytosol] + Phosphate [cytosol]. Iron (III) transport via ABC system (GTP) (periplasm), encoded by WP_091191175.1.
- Enterochelin [cytosol] + H+ [periplasm] => H+ [cytosol] + Enterochelin [periplasm]. Enterochelin transport (secretion), encoded by WP_091192121.1.
- Fumarate [periplasm] + 2 H+ [periplasm] => Fumarate [cytosol] + 2 H+ [cytosol]. Fumarate transport via proton symport (2 H) (periplasm), encoded by WP_091195600.1.
- D-Galactarate [periplasm] + H+ [periplasm] <=> D-Galactarate [cytosol] + H+ [cytosol]. D-galactarte transport via proton symport, reversible (periplasm), encoded by WP_091191346.1.
- D-Galacturonate [periplasm] + H+ [periplasm] <=> D-Galacturonate [cytosol] + H+ [cytosol]. D-galacturonate transport via proton symport, reversible (periplasm), encoded by WP_091195373.1.
- D-Glucarate [periplasm] + H+ [periplasm] <=> D-Glucarate [cytosol] + H+ [cytosol]. D-glucarate transport via proton symport, reversible (periplasm), encoded by WP_091191346.1.
- D-Glucuronate [periplasm] + H+ [periplasm] <=> D-Glucuronate [cytosol] + H+ [cytosol]. D-glucuronate transport via proton symport, reversible (periplasm), encoded by WP_091195373.1.
- ATP [cytosol] + H2O [cytosol] + L-Glutamate [periplasm] => ADP [cytosol] + L-Glutamate [cytosol] + H+ [cytosol] + Phosphate [cytosol]. L-glutamate transport via ABC system (periplasm) (EC 3.6.3.21), encoded by WP_091192520.1 and WP_091192523.1 and WP_091192526.1 and WP_091192676.1.
- L-Glutamate [periplasm] + H+ [periplasm] <=> L-Glutamate [cytosol] + H+ [cytosol]. L-glutamate transport via proton symport, reversible (periplasm), encoded by WP_091192886.1.
- (R)-Glycerate [periplasm] + H+ [periplasm] <=> (R)-Glycerate [cytosol] + H+ [cytosol]. D-glycerate transport via proton symport, reversible (periplasm), encoded by WP_091191346.1.
- Glycerol [cytosol] <=> Glycerol [periplasm]. Glycerol transport via channel (periplasm), spontaneous (no gene).
- ATP [cytosol] + Reduced glutathione [cytosol] + H2O [cytosol] => ADP [cytosol] + H+ [cytosol] + Phosphate [cytosol] + Reduced glutathione [periplasm]. Glutathione export via ABC system (cytoplasm to periplasm), encoded by WP_091190411.1 and WP_091190416.1.
- H2O [periplasm] <=> H2O [cytosol]. H2O transport via diffusion (periplasm), spontaneous (no gene).
- H2 [periplasm] <=> H2 [cytosol]. Hydrogen transport diffusion (periplasm), spontaneous (no gene).
- H+ [periplasm] + Inosine [periplasm] <=> H+ [cytosol] + Inosine [cytosol]. Inosine transport in via proton symport (periplasm), no gene assigned.
- ATP [cytosol] + H2O [cytosol] + KDO(2)-lipid IV(A) [cytosol] => ADP [cytosol] + H+ [cytosol] + Phosphate [cytosol] + KDO(2)-lipid IV(A) [periplasm]. KDO(2)-lipid IV A transport via ABC system (periplasm), encoded by WP_091190127.1 or WP_091192556.1.
- L-alanine-L-glutamate [periplasm] + H+ [periplasm] => L-alanine-L-glutamate [cytosol] + H+ [cytosol]. L-alanyl-L-glutamate transport in via proton symport (periplasm), no gene assigned.
- L-Lysine [cytosol] + H+ [periplasm] => H+ [cytosol] + L-Lysine [periplasm]. L-lysine transport out via proton antiport (cytoplasm to periplasm), encoded by WP_091189626.1 or WP_091193408.1.
- 2 H+ [periplasm] + D-Malate [periplasm] => 2 H+ [cytosol] + D-Malate [cytosol]. D-Malate transport via proton symport (2 H) (periplasm), encoded by WP_091195600.1.
- 2 H+ [periplasm] + L-Malate [periplasm] => 2 H+ [cytosol] + L-Malate [cytosol]. Malate transport via proton symport (2 H) (periplasm), encoded by WP_091195600.1.
- Methanol [periplasm] <=> Methanol [cytosol]. Methanol reversible transport via diffusion (periplasm), spontaneous (no gene).
- 2 H+ [periplasm] + Oxaloacetate [periplasm] => 2 H+ [cytosol] + Oxaloacetate [cytosol]. Oxaloacetate transport via proton symport 2 H  periplasm, encoded by WP_091195600.1.
- 2 H+ [periplasm] + Orotate [periplasm] => 2 H+ [cytosol] + Orotate [cytosol]. Orotate transport via proton symport (2 H) (periplasm), encoded by WP_091195600.1.
- Formate [cytosol] + Oxalate [periplasm] <=> Oxalate [cytosol] + Formate [periplasm]. Oxalate:Formate antiporter (periplasm), encoded by WP_091193274.1.
- ATP [cytosol] + H2O [cytosol] + 1,2-didodecanoyl-sn-glycerol 3-phosphate [cytosol] => ADP [cytosol] + H+ [cytosol] + Phosphate [cytosol] + 1,2-didodecanoyl-sn-glycerol 3-phosphate [periplasm]. Phosphatidate transport via ABC system (n-C12:0, periplasm), encoded by WP_091190127.1 or WP_091192556.1.
- ATP [cytosol] + H2O [cytosol] + 1,2-ditetradecanoyl-sn-glycerol 3-phosphate [cytosol] => ADP [cytosol] + H+ [cytosol] + Phosphate [cytosol] + 1,2-ditetradecanoyl-sn-glycerol 3-phosphate [periplasm]. Phosphatidate transport via ABC system (n-C14:0, periplasm), encoded by WP_091190127.1 or WP_091192556.1.
- ATP [cytosol] + H2O [cytosol] + 1,2-ditetradec-7-enoyl-sn-glycerol 3-phosphate [cytosol] => ADP [cytosol] + H+ [cytosol] + Phosphate [cytosol] + 1,2-ditetradec-7-enoyl-sn-glycerol 3-phosphate [periplasm]. Phosphatidate transport via ABC system (n-C14:1, periplasm), encoded by WP_091190127.1 or WP_091192556.1.
- ATP [cytosol] + H2O [cytosol] + 1,2-dihexadecanoyl-sn-glycerol 3-phosphate [cytosol] => ADP [cytosol] + H+ [cytosol] + Phosphate [cytosol] + 1,2-dihexadecanoyl-sn-glycerol 3-phosphate [periplasm]. Phosphatidate transport via ABC system (n-C16:0, periplasm), encoded by WP_091190127.1 or WP_091192556.1.
- ATP [cytosol] + H2O [cytosol] + 1,2-dihexadec-9-enoyl-sn-glycerol 3-phosphate [cytosol] => ADP [cytosol] + H+ [cytosol] + Phosphate [cytosol] + 1,2-dihexadec-9-enoyl-sn-glycerol 3-phosphate [periplasm]. Phosphatidate transport via ABC system (n-C16:1, periplasm), encoded by WP_091190127.1 or WP_091192556.1.
- ATP [cytosol] + H2O [cytosol] + 1,2-dioctadecanoyl-sn-glycerol 3-phosphate [cytosol] => ADP [cytosol] + H+ [cytosol] + Phosphate [cytosol] + 1,2-dioctadecanoyl-sn-glycerol 3-phosphate [periplasm]. Phosphatidate transport via ABC system (n-C18:0, periplasm), encoded by WP_091190127.1 or WP_091192556.1.
- ATP [cytosol] + H2O [cytosol] + 1,2-dioctadec-11-enoyl-sn-glycerol 3-phosphate [cytosol] => ADP [cytosol] + H+ [cytosol] + Phosphate [cytosol] + 1,2-dioctadec-11-enoyl-sn-glycerol 3-phosphate [periplasm]. Phosphatidate transport via ABC system (n-C18:1, periplasm), encoded by WP_091190127.1 or WP_091192556.1.
- ATP [cytosol] + H2O [cytosol] + Phosphatidylethanolamine (didodecanoyl, n-C12:0) [cytosol] => ADP [cytosol] + H+ [cytosol] + Phosphate [cytosol] + Phosphatidylethanolamine (didodecanoyl, n-C12:0) [periplasm]. Phosphatidylethanolamine transport via ABC system (n-C12:0, periplasm), encoded by WP_091190127.1 or WP_091192556.1.
- ATP [cytosol] + H2O [cytosol] + Phosphatidylethanolamine (ditetradecanoyl, n-C14:0) [cytosol] => ADP [cytosol] + H+ [cytosol] + Phosphate [cytosol] + Phosphatidylethanolamine (ditetradecanoyl, n-C14:0) [periplasm]. Phosphatidylethanolamine transport via ABC system (n-C14:0, periplasm), encoded by WP_091190127.1 or WP_091192556.1.
- ATP [cytosol] + H2O [cytosol] + Phosphatidylethanolamine (ditetradec-7-enoyl, n-C14:1) [cytosol] => ADP [cytosol] + H+ [cytosol] + Phosphate [cytosol] + Phosphatidylethanolamine (ditetradec-7-enoyl, n-C14:1) [periplasm]. Phosphatidylethanolamine transport via ABC system (n-C14:1, periplasm), encoded by WP_091190127.1 or WP_091192556.1.
- ATP [cytosol] + H2O [cytosol] + Phosphatidylethanolamine (dihexadecanoyl, n-C16:0) [cytosol] => ADP [cytosol] + H+ [cytosol] + Phosphate [cytosol] + Phosphatidylethanolamine (dihexadecanoyl, n-C16:0) [periplasm]. Phosphatidylethanolamine transport via ABC system (n-C16:0, periplasm), encoded by WP_091190127.1 or WP_091192556.1.
- ATP [cytosol] + H2O [cytosol] + Phosphatidylethanolamine (dihexadec-9enoyl, n-C16:1) [cytosol] => ADP [cytosol] + H+ [cytosol] + Phosphate [cytosol] + Phosphatidylethanolamine (dihexadec-9enoyl, n-C16:1) [periplasm]. Phosphatidylethanolamine transport via ABC system (n-C16:1, periplasm), encoded by WP_091190127.1 or WP_091192556.1.
- ATP [cytosol] + H2O [cytosol] + Phosphatidylethanolamine (dioctadecanoyl, n-C18:0) [cytosol] => ADP [cytosol] + H+ [cytosol] + Phosphate [cytosol] + Phosphatidylethanolamine (dioctadecanoyl, n-C18:0) [periplasm]. Phosphatidylethanolamine transport via ABC system (n-C18:0, periplasm), encoded by WP_091190127.1 or WP_091192556.1.
- ATP [cytosol] + H2O [cytosol] + Phosphatidylethanolamine (dioctadec-11-enoyl, n-C18:1) [cytosol] => ADP [cytosol] + H+ [cytosol] + Phosphate [cytosol] + Phosphatidylethanolamine (dioctadec-11-enoyl, n-C18:1) [periplasm]. Phosphatidylethanolamine transport via ABC system (n-C18:1, periplasm), encoded by WP_091190127.1 or WP_091192556.1.
- ATP [cytosol] + H2O [cytosol] + Phosphatidylglycerol (didodecanoyl, n-C12:0) [cytosol] => ADP [cytosol] + H+ [cytosol] + Phosphate [cytosol] + Phosphatidylglycerol (didodecanoyl, n-C12:0) [periplasm]. Phosphatidylglycerol transport via ABC system (n-C12:0, periplasm), encoded by WP_091190127.1 or WP_091192556.1.
- ATP [cytosol] + H2O [cytosol] + Phosphatidylglycerol (ditetradecanoyl, n-C14:0) [cytosol] => ADP [cytosol] + H+ [cytosol] + Phosphate [cytosol] + Phosphatidylglycerol (ditetradecanoyl, n-C14:0) [periplasm]. Phosphatidylglycerol transport via ABC system (n-C14:0, periplasm), encoded by WP_091190127.1 or WP_091192556.1.
- ATP [cytosol] + H2O [cytosol] + Phosphatidylglycerol (ditetradec-7-enoyl, n-C14:1) [cytosol] => ADP [cytosol] + H+ [cytosol] + Phosphate [cytosol] + Phosphatidylglycerol (ditetradec-7-enoyl, n-C14:1) [periplasm]. Phosphatidylglycerol transport via ABC system (n-C14:1, periplasm), encoded by WP_091190127.1 or WP_091192556.1.
- ATP [cytosol] + H2O [cytosol] + Phosphatidylglycerol (dihexadecanoyl, n-C16:0) [cytosol] => ADP [cytosol] + H+ [cytosol] + Phosphate [cytosol] + Phosphatidylglycerol (dihexadecanoyl, n-C16:0) [periplasm]. Phosphatidylglycerol transport via ABC system (n-C16:0, periplasm), encoded by WP_091190127.1 or WP_091192556.1.
- ATP [cytosol] + H2O [cytosol] + Phosphatidylglycerol (dihexadec-9-enoyl, n-C16:1) [cytosol] => ADP [cytosol] + H+ [cytosol] + Phosphate [cytosol] + Phosphatidylglycerol (dihexadec-9-enoyl, n-C16:1) [periplasm]. Phosphatidylglycerol transport via ABC system (n-C16:1, periplasm), encoded by WP_091190127.1 or WP_091192556.1.
- ATP [cytosol] + H2O [cytosol] + Phosphatidylglycerol (dioctadecanoyl, n-C18:0) [cytosol] => ADP [cytosol] + H+ [cytosol] + Phosphate [cytosol] + Phosphatidylglycerol (dioctadecanoyl, n-C18:0) [periplasm]. Phosphatidylglycerol transport via ABC system (n-C18:0, periplasm), encoded by WP_091190127.1 or WP_091192556.1.
- ATP [cytosol] + H2O [cytosol] + Phosphatidylglycerol (dioctadec-11-enoyl, n-C18:1) [cytosol] => ADP [cytosol] + H+ [cytosol] + Phosphate [cytosol] + Phosphatidylglycerol (dioctadec-11-enoyl, n-C18:1) [periplasm]. Phosphatidylglycerol transport via ABC system (n-C18:1, periplasm), encoded by WP_091190127.1 or WP_091192556.1.
- ATP [cytosol] + H2O [cytosol] + Phosphatidylglycerophosphate (didodecanoyl, n-C12:0) [cytosol] => ADP [cytosol] + H+ [cytosol] + Phosphate [cytosol] + Phosphatidylglycerophosphate (didodecanoyl, n-C12:0) [periplasm]. Phosphatidylglycerophosphate transport via ABC system (n-C12:0, periplasm), encoded by WP_091190127.1 or WP_091192556.1.
- ATP [cytosol] + H2O [cytosol] + Phosphatidylglycerophosphate (ditetradecanoyl, n-C14:0) [cytosol] => ADP [cytosol] + H+ [cytosol] + Phosphate [cytosol] + Phosphatidylglycerophosphate (ditetradecanoyl, n-C14:0) [periplasm]. Phosphatidylglycerophosphate transport via ABC system (n-C14:0, periplasm), encoded by WP_091190127.1 or WP_091192556.1.
- ATP [cytosol] + H2O [cytosol] + Phosphatidylglycerophosphate (ditetradec-7-enoyl, n-C14:1) [cytosol] => ADP [cytosol] + H+ [cytosol] + Phosphate [cytosol] + Phosphatidylglycerophosphate (ditetradec-7-enoyl, n-C14:1) [periplasm]. Phosphatidylglycerophosphate transport via ABC system (n-C14:1, periplasm), encoded by WP_091190127.1 or WP_091192556.1.
- ATP [cytosol] + H2O [cytosol] + Phosphatidylglycerophosphate (dihexadecanoyl, n-C16:0) [cytosol] => ADP [cytosol] + H+ [cytosol] + Phosphate [cytosol] + Phosphatidylglycerophosphate (dihexadecanoyl, n-C16:0) [periplasm]. Phosphatidylglycerophosphate transport via ABC system (n-C16:0, periplasm), encoded by WP_091190127.1 or WP_091192556.1.
- ATP [cytosol] + H2O [cytosol] + Phosphatidylglycerophosphate (dihexadec-9-enoyl, n-C16:1) [cytosol] => ADP [cytosol] + H+ [cytosol] + Phosphate [cytosol] + Phosphatidylglycerophosphate (dihexadec-9-enoyl, n-C16:1) [periplasm]. Phosphatidylglycerophosphate transport via ABC system (n-C16:1, periplasm), encoded by WP_091190127.1 or WP_091192556.1.
- ATP [cytosol] + H2O [cytosol] + Phosphatidylglycerophosphate (dioctadecanoyl, n-C18:0) [cytosol] => ADP [cytosol] + H+ [cytosol] + Phosphate [cytosol] + Phosphatidylglycerophosphate (dioctadecanoyl, n-C18:0) [periplasm]. Phosphatidylglycerophosphate transport via ABC system (n-C18:0, periplasm), encoded by WP_091190127.1 or WP_091192556.1.
- ATP [cytosol] + H2O [cytosol] + Phosphatidylglycerophosphate (dioctadec-11-enoyl, n-C18:1) [cytosol] => ADP [cytosol] + H+ [cytosol] + Phosphate [cytosol] + Phosphatidylglycerophosphate (dioctadec-11-enoyl, n-C18:1) [periplasm]. Phosphatidylglycerophosphate transport via ABC system (n-C18:1, periplasm), encoded by WP_091190127.1 or WP_091192556.1.
- ATP [cytosol] + H2O [cytosol] + Protoheme [cytosol] => ADP [cytosol] + H+ [cytosol] + Phosphate [cytosol] + Protoheme [periplasm]. Protoheme transport via ABC system (periplasm) (EC 3.6.3.41), encoded by WP_091194456.1 and WP_091194458.1 and WP_091194461.1.
- H+ [periplasm] + Propionate (n-C3:0) [periplasm] => H+ [cytosol] + Propionate (n-C3:0) [cytosol]. H+/Propionate symporter (periplasm), no gene assigned.
- ATP [cytosol] + H2O [cytosol] + L-Prolinylglycine [periplasm] => ADP [cytosol] + H+ [cytosol] + Phosphate [cytosol] + L-Prolinylglycine [cytosol]. L-Prolinylglycine (Pro-Gly) transport via ABC system (periplasm), no gene assigned.
- ATP [cytosol] + H2O [cytosol] + Putrescine [periplasm] => ADP [cytosol] + H+ [cytosol] + Phosphate [cytosol] + Putrescine [cytosol]. Putrescine transport via ABC system (periplasm) (EC 3.6.3.31), encoded by (WP_091190462.1 and WP_091190465.1 and WP_091190828.1 and WP_091190832.1) or (WP_091194842.1 and WP_091194845.1 and WP_091194849.1 and WP_091194947.1).
- ATP [cytosol] + H2O [cytosol] + Salmochelin-S4 [cytosol] => ADP [cytosol] + H+ [cytosol] + Phosphate [cytosol] + Salmochelin-S4 [periplasm]. Salmochelin S4 transport via ABC system periplasm, no gene assigned.
- ATP [cytosol] + H2O [cytosol] + Sulfite [periplasm] => ADP [cytosol] + H+ [cytosol] + Phosphate [cytosol] + Sulfite [cytosol]. Sulfite transport via ABC system (periplasm), encoded by WP_091197811.1 and WP_091197813.1 and WP_091197816.1 and WP_091197823.1.
- 2 H+ [periplasm] + Succinate [periplasm] => 2 H+ [cytosol] + Succinate [cytosol]. Succinate transport via proton symport (2 H) (periplasm), encoded by WP_091195600.1.
- D-tartrate [periplasm] <=> D-tartrate [cytosol]. D Tartrate facilitated transport periplasm, no gene assigned.
- H+ [periplasm] + L-Tyrosine [periplasm] <=> H+ [cytosol] + L-Tyrosine [cytosol]. L-tyrosine reversible transport via proton symport (periplasm), encoded by WP_091198331.1.
- H+ [periplasm] + 4-Hydroxybenzoate [periplasm] <=> 4-Hydroxybenzoate [cytosol] + H+ [cytosol]. UHBZ1t LPAREN pp RPAREN, encoded by WP_091193184.1.
- Agmatine [cytosol] + L-Arginine [periplasm] <=> L-Arginine [cytosol] + Agmatine [periplasm]. Arginine/agmatine antiport (periplasm), no gene assigned.
- L-Arginine [cytosol] + H+ [periplasm] => H+ [cytosol] + L-Arginine [periplasm]. L-arginine transport out via proton antiport (cytoplasm to periplasm), encoded by WP_091193408.1.
- H+ [periplasm] + Arsenate [periplasm] <=> Arsenate [cytosol] + H+ [cytosol]. Arsenate reversible transport via symport (periplasm), no gene assigned.
- Arsenate [cytosol] + Sodium [periplasm] => Sodium [cytosol] + Arsenate [periplasm]. Arsenate transporter via sodium antiport (periplasm), encoded by WP_091191256.1.
- Co2+ [cytosol] + H+ [periplasm] + Potassium [periplasm] => H+ [cytosol] + Potassium [cytosol] + Co2+ [periplasm]. Cobalt transport out via proton antiporter (periplasm), encoded by WP_091189645.1 and WP_091189648.1 and WP_091189651.1 and WP_091191539.1.
- Potassium [cytosol] + Ammonium [periplasm] => Ammonium [cytosol] + Potassium [periplasm]. Ammonium transport out via K+ antiport (periplasm), encoded by WP_091195623.1.
- Fe2+ [cytosol] + H+ [periplasm] + Potassium [periplasm] => H+ [cytosol] + Potassium [cytosol] + Fe2+ [periplasm]. Iron(II) transport out via antiport (periplasm), encoded by WP_091189645.1 and WP_091189648.1 and WP_091189651.1 and WP_091191539.1.
- GTP [cytosol] + H2O [cytosol] + Fe2+ [periplasm] => Fe2+ [cytosol] + GDP [cytosol] + H+ [cytosol] + Phosphate [cytosol]. Iron (II) transport via ABC system (GTP) (periplasm), encoded by WP_091191175.1.
- Nickel [cytosol] + H+ [periplasm] + Potassium [periplasm] => H+ [cytosol] + Potassium [cytosol] + Nickel [periplasm]. Nickel transport out via antiport (periplasm), encoded by WP_091189645.1 and WP_091189648.1 and WP_091189651.1 and WP_091191539.1.
- Zinc [cytosol] + H+ [periplasm] + Potassium [periplasm] => H+ [cytosol] + Potassium [cytosol] + Zinc [periplasm]. Zinc transport out via antiport (periplasm), encoded by WP_091189645.1 and WP_091189648.1 and WP_091189651.1 and WP_091191539.1.
- ATP [cytosol] + H2O [cytosol] + Chromate [periplasm] => ADP [cytosol] + H+ [cytosol] + Phosphate [cytosol] + Chromate [cytosol]. Chromate transport via ABC system (periplasm), encoded by WP_091197811.1 and WP_091197813.1 and WP_091197816.1 and WP_091197823.1.
- H+ [periplasm] + Chromate [cytosol] => H+ [cytosol] + Chromate [periplasm]. Chromate transport out via proton antiport (cytoplasm to periplasm), encoded by WP_091195050.1.
- ATP [cytosol] + L-Cysteine [cytosol] + H2O [cytosol] => ADP [cytosol] + H+ [cytosol] + Phosphate [cytosol] + L-Cysteine [periplasm]. L-cysteine export via ABC system (cytoplasm to periplasm) (EC 3.6.3.21), encoded by WP_091190411.1 and WP_091190416.1.
- ATP [cytosol] + H2O [cytosol] + L-Cysteine [periplasm] => ADP [cytosol] + L-Cysteine [cytosol] + H+ [cytosol] + Phosphate [cytosol]. L-cysteine uptake via ABC system (periplasm) (EC 3.6.3.21), encoded by WP_091190346.1 and WP_091190350.1 and WP_091190800.1.
- L-Cysteine [cytosol] => L-Cysteine [periplasm]. L-cysteine export via facilitated transport, encoded by WP_091197847.1.
- H+ [periplasm] + D Arabinose [periplasm] => H+ [cytosol] + D Arabinose [cytosol]. D-arabinose transport via proton symport (periplasm), no gene assigned.
- H+ [periplasm] + D Arabinose [cytosol] => H+ [cytosol] + D Arabinose [periplasm]. D-arabinose transport via proton antiport (periplasm), encoded by WP_091198289.1.
- H+ [cytosol] + Indole [cytosol] => H+ [periplasm] + Indole [periplasm]. Indole transport via proton symport, irreversible (periplasm), encoded by WP_091195637.1 or (WP_091195637.1 and WP_091195902.1) or (WP_091190473.1 and WP_091195637.1 and WP_091195902.1).
- H+ [periplasm] + Indole [periplasm] <=> H+ [cytosol] + Indole [cytosol]. Indole transport via proton symport, reversible (periplasm), no gene assigned.
- ATP [cytosol] + H2O [cytosol] + Spermidine [periplasm] => ADP [cytosol] + H+ [cytosol] + Phosphate [cytosol] + Spermidine [cytosol]. Spermidine transport via ABC system (periplasm) (EC 3.6.3.31), encoded by WP_091194842.1 and WP_091194845.1 and WP_091194849.1 and WP_091194947.1.
- Spermidine [cytosol] + H+ [periplasm] => H+ [cytosol] + Spermidine [periplasm]. Spermidine transport out via proton antiport (periplasm), no gene assigned.

Genes: WP_091195652.1, WP_091193970.1, WP_091195600.1, WP_091191879.1, WP_091193085.1, WP_091193408.1, WP_091191256.1, WP_091192520.1, WP_091192523.1, WP_091192526.1, WP_091192676.1, WP_091192886.1, WP_091198276.1, WP_091194714.1, WP_091198408.1, WP_091189645.1, WP_091189648.1, WP_091189651.1, WP_091191539.1, WP_091197811.1, WP_091197813.1, WP_091197816.1, WP_091197823.1, WP_091195050.1, WP_091190411.1, WP_091190416.1, WP_091190346.1, WP_091190350.1, WP_091190800.1, WP_091197847.1, WP_091198289.1, WP_091191175.1, WP_091192121.1, WP_091191346.1, WP_091195373.1, WP_091195637.1, WP_091195902.1, WP_091190473.1, WP_091190127.1, WP_091192556.1, WP_091189626.1, WP_091195623.1, WP_091193274.1, WP_091194456.1, WP_091194458.1, WP_091194461.1, WP_091190462.1, WP_091190465.1, WP_091190828.1, WP_091190832.1, WP_091194842.1, WP_091194845.1, WP_091194849.1, WP_091194947.1, WP_091198331.1, WP_091193184.1